Clusters of the STRING functional association network
Organism: Segatella bryantii

Mixed, incl. CGCAxxGCC motif, and Nitrogen fixation: SDZ75842.1, SDZ75871.1, SDZ75888.1, SDZ75906.1, SEA11627.1, SEA11651.1
DNA topoisomerase, type IIA-like domain superfamily, and Bacterial ceramide synthase-like: gyrA, gyrA-2, ctp-2, SEA36963.1, SEA36988.1, SEA37016.1, gyrB
Mixed, incl. Helix_turn_helix, arabinose operon control protein, and N-methyltransferase activity: SDZ75821.1, SDZ76490.1, SDZ77434.1, SDZ77450.1, SDZ77465.1, SDZ77527.1, SDZ77913.1, SDZ77935.1, SDZ77956.1, SDZ77981.1, SDZ78000.1, SDZ78021.1, SDZ78043.1, dcp, SDZ78266.1, SDZ78282.1, SDZ78304.1, SDZ78323.1, SDZ78345.1, SDZ78364.1, SDZ78382.1, SDZ78418.1, SDZ78599.1, SDZ78619.1, SDZ78641.1, SDZ87169.1, SDZ75466.1, SEA01687.1, SEA09411.1, SEA11428.1, SEA11762.1, SEA05893.1, SEA06051.1, SEA19425.1, SEA30135.1, SEA25937.1, SEA25968.1, SEA26070.1, SEA36426.1, SEA35268.1, SEA45237.1, SEA45262.1, SEA45286.1, SEA45310.1, SEA45334.1, SEA45355.1, SEA45383.1, SEA45428.1, SEA45450.1, SEA46569.1, SEA43999.1, SEA61208.1, SEA62857.1, SEA63353.1, SEA64749.1, SEA64772.1
Mixed, incl. Helix_turn_helix, arabinose operon control protein, and N-methyltransferase activity: SDZ75821.1, SDZ76490.1, SDZ77434.1, SDZ77450.1, SDZ77465.1, SDZ77527.1, SDZ77913.1, SDZ77935.1, SDZ77956.1, SDZ77981.1, SDZ78000.1, SDZ78021.1, SDZ78043.1, dcp, SDZ78266.1, SDZ78282.1, SDZ78304.1, SDZ78323.1, SDZ78345.1, SDZ78364.1, SDZ78382.1, SDZ78418.1, SDZ78599.1, SDZ78619.1, SDZ78641.1, SDZ87169.1, SDZ75466.1, SEA01687.1, SEA09411.1, SEA11428.1, SEA11762.1, SEA05893.1, SEA06051.1, SEA19425.1, SEA30135.1, SEA25937.1, SEA25968.1, SEA26070.1, SEA36426.1, SEA35268.1, SEA46569.1, SEA43999.1, SEA61208.1, SEA62857.1, SEA63353.1, SEA64749.1, SEA64772.1
Helix_turn_helix, arabinose operon control protein, and DNA alkylation: SDZ75821.1, SDZ76490.1, SDZ77434.1, SDZ77450.1, SDZ77465.1, SDZ77527.1, SDZ78000.1, SDZ78266.1, SDZ78282.1, SDZ78304.1, SDZ78323.1, SDZ78345.1, SDZ78364.1, SDZ78418.1, SDZ87169.1, SDZ75466.1, SEA01687.1, SEA09411.1, SEA11428.1, SEA11762.1, SEA05893.1, SEA06051.1, SEA19425.1, SEA30135.1, SEA25937.1, SEA25968.1, SEA26070.1, SEA35268.1, SEA46569.1, SEA61208.1, SEA62857.1, SEA63353.1
Helix_turn_helix, arabinose operon control protein: SDZ75821.1, SDZ76490.1, SDZ77527.1, SDZ78000.1, SDZ78418.1, SDZ87169.1, SDZ75466.1, SEA01687.1, SEA09411.1, SEA11428.1, SEA11762.1, SEA05893.1, SEA06051.1, SEA19425.1, SEA30135.1, SEA25937.1, SEA25968.1, SEA26070.1, SEA35268.1, SEA46569.1, SEA62857.1, SEA63353.1
Helix_turn_helix, arabinose operon control protein: SDZ75821.1, SDZ76490.1, SDZ77527.1, SDZ78000.1, SDZ78418.1, SDZ87169.1, SEA01687.1, SEA09411.1, SEA11762.1, SEA05893.1, SEA25937.1, SEA25968.1, SEA26070.1, SEA35268.1, SEA62857.1
AraC-like ligand binding domain, and Helix_turn_helix, arabinose operon control protein: SDZ78000.1, SDZ78418.1, SDZ87169.1, SEA09411.1, SEA05893.1
Mixed, incl. Transcription regulator HTH-like, and AraC-like ligand binding domain: SDZ75821.1, SDZ76490.1, SEA01687.1, SEA25937.1, SEA25968.1, SEA35268.1
Mixed, incl. DNA alkylation, and Restriction endodeoxyribonuclease activity: SDZ78266.1, SDZ78282.1, SDZ78304.1, SDZ78323.1, SDZ78345.1, SDZ78364.1
Mostly uncharacterized, incl. Peptidase M3A/M3B, and Serine aminopeptidase, S33: SDZ77913.1, SDZ77935.1, SDZ77956.1, SDZ77981.1, SDZ78021.1, SDZ78043.1, dcp, SDZ78382.1, SDZ78599.1, SDZ78619.1, SDZ78641.1
Mixed, incl. Serine aminopeptidase, S33, and Carboxy-lyase activity: SDZ77913.1, SDZ77935.1, SDZ77956.1, SDZ77981.1, SDZ78382.1
Mixed, incl. WYL domain: SEA45286.1, SEA45310.1, SEA45334.1, SEA45355.1, SEA45383.1
Mixed, incl. WYL domain, and RNA polymerase sigma-70: rpoD, SDZ76457.1, SDZ76477.1, sigA, SDZ97215.1, SDZ97244.1, SEA01206.1, SEA01237.1, SEA01258.1, SEA01319.1, SEA01350.1, SEA01371.1, SEA01402.1, SEA01433.1, SEA01460.1, SEA01492.1, SEA01523.1, SEA47767.1
Mixed, incl. WYL domain, and Uracil DNA N-glycosylase activity: SEA01206.1, SEA01237.1, SEA01258.1, SEA01319.1, SEA01350.1, SEA01371.1, SEA01402.1, SEA01433.1, SEA01460.1, SEA01492.1, SEA01523.1
Mixed, incl. WYL domain, and Uracil DNA N-glycosylase activity: SEA01206.1, SEA01237.1, SEA01258.1, SEA01319.1, SEA01350.1, SEA01371.1
Mixed, incl. RNA polymerase sigma-70, and Beta-xylosidase, C-terminal Concanavalin A-like domain: rpoD, SDZ76457.1, SDZ76477.1, sigA, SDZ97215.1, SDZ97244.1, SEA47767.1
Mixed, incl. Glutathione peroxidase, and Domain amino terminal to FKBP-type peptidyl-prolyl isomerase: SDZ82454.1, SDZ82479.1, SDZ82504.1, SDZ83816.1, SDZ83836.1, SDZ83864.1, SDZ87840.1, SEA25736.1, dinB, SEA38806.1, SEA38841.1, asnC, SEA38899.1, SEA38937.1, fklB, SEA43221.1, SEA59412.1, SEA59438.1, SEA59459.1, SEA59487.1, SEA59517.1, SEA64661.1, SEA64682.1, SEA64638.1
Mixed, incl. Glutathione peroxidase, and YjjU-like: SDZ82454.1, SDZ82479.1, SDZ82504.1, SDZ83816.1, SDZ83836.1, SDZ83864.1, SDZ87840.1, SEA43221.1, SEA59412.1, SEA59438.1, SEA59459.1, SEA59487.1, SEA59517.1
Glutathione peroxidase, and Lipoprotein: SDZ83816.1, SDZ83836.1, SDZ83864.1, SDZ87840.1, SEA43221.1, SEA59412.1
Mixed, incl. Domain amino terminal to FKBP-type peptidyl-prolyl isomerase, and TPM domain: SEA25736.1, dinB, SEA38806.1, SEA38841.1, asnC, SEA38899.1, SEA38937.1, fklB, SEA64661.1, SEA64682.1, SEA64638.1
Domain amino terminal to FKBP-type peptidyl-prolyl isomerase, and Dipeptidase activity: SEA38806.1, SEA38841.1, asnC, SEA38899.1, SEA38937.1, fklB
Mixed, incl. Quorum sensing, and Chromosome condensation: SDZ95066.1, SDZ95098.1, SDZ95125.1, SDZ95153.1, SDZ95174.1, SDZ95202.1, SDZ95224.1, SDZ95251.1, SEA05190.1, SEA05220.1, SEA21052.1, SEA21108.1, SEA21138.1, SEA21168.1, SEA61341.1, SEA61366.1, SEA61393.1, SEA61420.1, SEA61456.1, SEA61478.1, hppA, SEA64466.1, SEA64489.1, SEA64512.1, SEA64532.1, SEA64552.1, SEA66445.1, SEA66463.1, SEA66483.1, SEA66505.1, SEA66532.1, SEA66554.1
Mostly uncharacterized, incl. Integrin, and Chromosome condensation: SDZ95066.1, SDZ95098.1, SDZ95125.1, SDZ95153.1, SDZ95174.1, SDZ95202.1, SDZ95224.1, SDZ95251.1, SEA05190.1, SEA05220.1, SEA21052.1, SEA21108.1, SEA21138.1, SEA21168.1, SEA61341.1, SEA61366.1, SEA61393.1, SEA61420.1, SEA61456.1, SEA61478.1, hppA, SEA66445.1, SEA66463.1, SEA66483.1, SEA66505.1, SEA66532.1, SEA66554.1
Mostly uncharacterized, incl. Integrin, and Chromosome condensation: SEA05190.1, SEA05220.1, SEA21052.1, SEA21108.1, SEA21138.1, SEA21168.1, SEA61341.1, SEA61366.1, SEA61393.1, SEA61420.1, SEA61456.1, SEA61478.1, hppA, SEA66445.1, SEA66463.1, SEA66483.1, SEA66505.1, SEA66532.1, SEA66554.1
Mostly uncharacterized, incl. Chromosome condensation, and Domain of unknown function DUF2179: SEA05190.1, SEA05220.1, SEA21052.1, SEA21108.1, SEA21138.1, SEA21168.1, SEA61341.1, SEA61366.1, SEA61393.1, SEA61420.1, SEA61456.1, SEA61478.1
Mixed, incl. Quorum sensing: SEA61341.1, SEA61366.1, SEA61393.1, SEA61420.1, SEA61456.1, SEA61478.1
Mixed, incl. Integrin, and Lipoprotein: SEA66445.1, SEA66463.1, SEA66483.1, SEA66505.1, SEA66532.1, SEA66554.1
Mixed, incl. Ami_3, and RNA-directed DNA polymerase activity: SDZ95066.1, SDZ95098.1, SDZ95125.1, SDZ95153.1, SDZ95174.1, SDZ95202.1
Mixed, incl. Protein serine/threonine kinase activity, and Quorum sensing: SEA64466.1, SEA64489.1, SEA64512.1, SEA64532.1, SEA64552.1
Mostly uncharacterized, incl. Protein of unknown function DUF262, and AAA ATPase domain: SDZ76960.1, SDZ76980.1, SDZ76996.1, SDZ77012.1, SDZ77031.1, SDZ77049.1, SDZ82651.1, SDZ82667.1, SDZ87603.1, SDZ87627.1, SDZ87647.1, SDZ87690.1, SDZ87714.1, SDZ87737.1, SDZ87759.1, SDZ87780.1, SEA01580.1, SEA01636.1, SEA01662.1, SEA01717.1, SEA01747.1, SEA05476.1, SEA05505.1, SEA05530.1, SEA09580.1, SEA09619.1, SEA05562.1, SEA09650.1, SEA09676.1, SEA09707.1, SEA09734.1, SEA09763.1, SEA05592.1, SEA05625.1, SEA05648.1, SEA05680.1, SEA18899.1, fdx, SEA57218.1, SEA57193.1, SEA61611.1, SEA61637.1, SEA61660.1, SEA61681.1, SEA61702.1, SEA61728.1, SEA61749.1
Mostly uncharacterized, incl. Protein of unknown function DUF262, and AAA ATPase domain: SDZ76960.1, SDZ76980.1, SDZ76996.1, SDZ77012.1, SDZ77031.1, SDZ77049.1, SDZ82651.1, SDZ82667.1, SDZ87603.1, SDZ87627.1, SDZ87647.1, SDZ87690.1, SDZ87714.1, SDZ87737.1, SDZ87759.1, SDZ87780.1, SEA05476.1, SEA05505.1, SEA05530.1, SEA09580.1, SEA09619.1, SEA05562.1, SEA09650.1, SEA09676.1, SEA09707.1, SEA09734.1, SEA09763.1, SEA05592.1, SEA05625.1, SEA05648.1, SEA05680.1, SEA18899.1, fdx, SEA57218.1, SEA57193.1, SEA61611.1, SEA61637.1, SEA61660.1, SEA61681.1, SEA61702.1, SEA61728.1, SEA61749.1
Mostly uncharacterized, incl. RloB-like protein, and Porphyromonas-type peptidyl-arginine deiminase: SDZ76960.1, SDZ76980.1, SDZ76996.1, SDZ77012.1, SDZ77031.1, SDZ77049.1, SDZ82651.1, SDZ82667.1, SEA09580.1, SEA09619.1, SEA09650.1, SEA09676.1, SEA09707.1, SEA09734.1, SEA09763.1, SEA61611.1, SEA61637.1, SEA61660.1, SEA61681.1, SEA61702.1, SEA61728.1, SEA61749.1
Mixed, incl. Nucleotide excision repair, and AAA domain: SEA09580.1, SEA09619.1, SEA09650.1, SEA09676.1, SEA61611.1, SEA61637.1, SEA61660.1, SEA61681.1, SEA61702.1, SEA61728.1, SEA61749.1
Mixed, incl. Helicase/UvrB, N-terminal, and RecF/RecN/SMC N terminal domain: SEA61637.1, SEA61681.1, SEA61702.1, SEA61728.1, SEA61749.1
Protein of unknown function DUF262, and Transcription cis-regulatory region binding: SDZ76980.1, SDZ76996.1, SDZ77012.1, SDZ77031.1, SDZ77049.1
Mixed, incl. Mismatch repair, and Replisome: SDZ77478.1, uvrB, SDZ79454.1, dnaN, dnaQ, SDZ79529.1, recN, SDZ81349.1, ligA, recJ, recQ, holA, dnaX, SDZ84166.1, dnaG, recA, mutL, recQ-2, SDZ75382.1, SDZ94548.1, uvrA, SEA01291.1, SEA01986.1, SDZ96820.1, SDZ94231.1, sbcD, SEA05795.1, uvrA-2, SEA15496.1, SEA15521.1, gldE, rpoD_1, pcrA, recQ-3, dnaB, yngK-2, SEA17356.1, recR, SEA17402.1, wbbL, SEA36450.1, uvrC, polA, mutS_1, recO, SEA45403.1, SEA46251.1, SEA46307.1, SEA43340.1, dnaX-2, priA, topB, dnaA, dnaE, SEA62748.1, SEA65113.1
Mixed, incl. DNA modification, and Protein of unknown function DUF262: SDZ87603.1, SDZ87627.1, SDZ87647.1, SDZ87690.1, SDZ87714.1, SDZ87737.1, SDZ87759.1, SDZ87780.1, SEA05476.1, SEA05505.1, SEA05530.1, SEA05562.1, SEA05592.1, SEA05625.1, SEA05648.1, SEA05680.1
Mixed, incl. DNA modification, and AAA ATPase domain: SEA05476.1, SEA05505.1, SEA05530.1, SEA05562.1, SEA05592.1, SEA05625.1, SEA05648.1
Mixed, incl. Mismatch repair, and Replisome: SDZ77478.1, uvrB, SDZ79454.1, dnaN, dnaQ, SDZ79529.1, recN, recJ, recQ, holA, dnaX, SDZ84166.1, dnaG, recA, mutL, recQ-2, SDZ75382.1, SDZ94548.1, uvrA, SEA01291.1, SEA01986.1, SDZ96820.1, SDZ94231.1, sbcD, SEA05795.1, uvrA-2, SEA15496.1, SEA15521.1, gldE, rpoD_1, pcrA, recQ-3, dnaB, SEA36450.1, uvrC, polA, mutS_1, SEA45403.1, SEA46251.1, SEA46307.1, SEA43340.1, dnaX-2, priA, topB, dnaA, dnaE, SEA62748.1, SEA65113.1
